lipid metabolism
Eucalyptus grandis, MapMan bin assignment (MapMan 3, Phytozome 201)

Identifier: 11.1009
Parent bin: lipid metabolism

Genes assigned to this bin (1):
- stearic acid
